7,8-dihydroneopterin triphosphate biosynthesis in Yoonia maritima

Class: Cofactor biosynthesis. Proteins placed by automatic annotation (unreviewed entries).

Sub-pathway: 7,8-dihydroneopterin triphosphate from GTP
Step 1 of 1: GTP cyclohydrolase I (EC 3.5.4.16). Genes: folE2 (CLV80_103338, A0A2T0W213)
  GTP + H2O = 7,8-dihydroneopterin 3'-triphosphate + formate + H(+) [RHEA:17473]
